Glycerolipid metabolism in Aliivibrio sp.
Subsystem of Aliivibrio_sp__A2_bc49__testmultiplegenomes_RAST_fbamodel_SEED_model (TheMEMOLab/SalmonMicrobialGenomeAtlas_SMGA), a genome-scale metabolic model of Aliivibrio sp.. It holds 3 reactions and 6 genes.
The model file names no subsystems; reactions are grouped by the subsystem or pathway that their identifiers have in BiGG, VMH, KEGG or MetaCyc, so a group may be only a fragment of its pathway.

1. ATP:glycerol 3-phosphotransferase, EC 2.7.1.30
   ATP + Glycerol => ADP + H+ + Glycerol-3-phosphate  (cytosol_0)
   Genes: Aliivibrio_sp._A2_bc49__testmultiplegenomes.RAST.CDS.2983

2. Glycerol:NAD+ oxidoreductase, EC 1.1.1.-, 1.1.1.1, 1.1.1.21
   NAD + Glycerol <=> NADH + H+ + D-Glyceraldehyde  (cytosol_0)
   Genes: Aliivibrio_sp._A2_bc49__testmultiplegenomes.RAST.CDS.4083 or Aliivibrio_sp._A2_bc49__testmultiplegenomes.RAST.CDS.1441 or Aliivibrio_sp._A2_bc49__testmultiplegenomes.RAST.CDS.4080 or Aliivibrio_sp._A2_bc49__testmultiplegenomes.RAST.CDS.1155

3. D-Glyceraldehyde:NAD+ oxidoreductase, EC 1.2.1.3
   H2O + NAD + D-Glyceraldehyde => NADH + 2 H+ + Glycerate  (cytosol_0)
   Genes: Aliivibrio_sp._A2_bc49__testmultiplegenomes.RAST.CDS.592

Genes: Aliivibrio_sp._A2_bc49__testmultiplegenomes.RAST.CDS.2983, Aliivibrio_sp._A2_bc49__testmultiplegenomes.RAST.CDS.4083, Aliivibrio_sp._A2_bc49__testmultiplegenomes.RAST.CDS.1441, Aliivibrio_sp._A2_bc49__testmultiplegenomes.RAST.CDS.4080, Aliivibrio_sp._A2_bc49__testmultiplegenomes.RAST.CDS.1155, Aliivibrio_sp._A2_bc49__testmultiplegenomes.RAST.CDS.592